Organism: Streptococcus anginosus subsp. whileyi CCUG 39159. Proteins placed by automatic annotation (unreviewed entries).

Member: UTP--glucose-1-phosphate uridylyltransferase (EC 2.7.7.9). Genes: galU (HMPREF1043_1925, I0SD69)
  alpha-D-glucose 1-phosphate + UTP + H(+) = UDP-alpha-D-glucose + diphosphate [RHEA:19889]

Pathway: nucleotide-sugar metabolism (carbohydrate metabolism) in Streptococcus anginosus subsp. whileyi CCUG 39159.
